One subsystem of EMBL GEMs Paramesorhizobium deserti A 3 E, a genome-scale metabolic model of Paramesorhizobium deserti A 3 E: 3 reactions and 4 genes.
The model file names no subsystems; reactions are grouped by the subsystem or pathway that their identifiers have in BiGG, VMH, KEGG or MetaCyc, so a group may be only a fragment of its pathway.

1. Choline dehydrogenase, EC 1.1.1.1
   Choline + Nicotinamide adenine dinucleotide => Betaine aldehyde + H+ + Nicotinamide adenine dinucleotide - reduced  (cytosol)
   Genes: WP_068879584.1 or WP_068882795.1

2. D amino acid oxidase, EC 1.4.3.3
   D-Alanine + H2O + O2 => Hydrogen peroxide + Ammonium + Pyruvate  (cytosol)
   Genes: WP_068884644.1

3. G glutamyltransferase, EC 2.3.2.2
   L-Alanine + Reduced glutathione => Cys-Gly + 5 L Glutamyl L alanine  (cytosol)
   Genes: WP_068880416.1

Subsystem: Other Amino Acid Metabolism